Organism: Chlamydomonas reinhardtii
Source: MapMan bin assignment (PLAZA 5.0)

Ribonuclease activities (8):
CHLRE_07g354800v5 CHLRE_11g482841v5 CHLRE_09g402997v5 CHLRE_04g214501v5 CHLRE_12g500650v5 CHLRE_10g435800v5 CHLRE_10g440050v5 CHLRE_16g683050v5

Modification (4):
- CHLRE_13g568150v5 (uncharacterized protein)
- CHLRE_13g573300v5 (uncharacterized protein)
- CHLRE_14g628000v5 (uncharacterized protein)
- CHLRE_16g681238v5 (uncharacterized protein)

Pre-mRNA splicing (1):
- CHLRE_01g027150v5 (uncharacterized protein)

Post-transcriptional gene expression regulation (1):
CHLRE_09g416200v5

MapMan bin: RNA processing > organelle machinery
Identifier: 16.11
Parent bin: RNA processing
Child terms with annotated genes: RNA processing > organelle machinery > ribonuclease activities (8); RNA processing > organelle machinery > RNA modification (4); RNA processing > organelle machinery > pre-mRNA splicing (1); RNA processing > organelle machinery > post-transcriptional gene expression regulation (1)
